Lipids in Flavobacterium frigoris DSM 15719
Subsystem of EMBL GEMs Flavobacterium frigoris DSM 15719, a genome-scale metabolic model of Flavobacterium frigoris DSM 15719. It holds 7 reactions and 7 genes.
The model file names no subsystems; reactions are grouped by the subsystem or pathway that their identifiers have in BiGG, VMH, KEGG or MetaCyc, so a group may be only a fragment of its pathway.

1. Acetyl CoA C acyltransferase  decanoyl CoA, EC 2.3.1.16
   Acetyl-CoA + Decanoyl CoA <-> 3-Oxododecanoyl-CoA + CoA  (cytosol)
   Genes: WP_074723050.1

2. Acetyl CoA C acyltransferase  dodecanoyl CoA
   Acetyl-CoA + Dodecanoyl CoA n C120CoA <-> 3-Oxotetradecanoyl-CoA + CoA  (cytosol)
   Genes: WP_074723050.1

3. Acyl CoA dehydrogenase  2 methylbutnoyl CoA, EC 1.3.99.2
   O2 + 2 2-Methylbutanoyl-CoA -> 2 H2O + 2 Trans-2-Methylbut-2-enoyl-CoA  (cytosol)
   Genes: WP_074721367.1 or WP_074723051.1

4. Acyl CoA dehydrogenase  decanoyl CoA, EC 1.1.1, 1.3.99.3
   NAD+ + Decanoyl CoA <-> Trans-Dec-2-enoyl-CoA + H+ + NADH  (cytosol)
   Genes: WP_074724592.1

5. Acyl CoA dehydrogenase  dodecanoyl CoA
   NAD+ + Dodecanoyl CoA n C120CoA <-> H+ + NADH + Trans Dodec 2 enoyl CoA  (cytosol)
   Genes: WP_074724592.1

6. 3 hydroxyacyl CoA dehydrogenase
   NAD+ + 3-Hydroxy-2-methylpropanoate -> H+ + NADH + S Methylmalonate semialdehyde  (cytosol)
   Genes: WP_074723049.1

7. B-ketoacyl synthetase (n-C14:0), EC 2.3.1.41
   Acetyl-CoA + 17 H+ + 6 Malonyl-CoA + 12 NADPH -> 6 CO2 + 7 CoA + 5 H2O + 12 NADP+ + Tetradecanoate (n-C14:0)  (cytosol)
   Genes: WP_074720649.1 and WP_074724558.1